Organism: Oceanisphaera profunda. Proteins placed by automatic annotation (unreviewed entries).

Sub-pathway: isopentenyl diphosphate from 1-deoxy-D-xylulose 5-phosphate
Step 1 of 6: 1-deoxy-D-xylulose-5-phosphate reductoisomerase (EC 1.1.1.267). Genes: dxr (CBP31_03215, A0A1Y0D349)
  2-C-methyl-D-erythritol 4-phosphate + NADP(+) = 1-deoxy-D-xylulose 5-phosphate + NADPH + H(+) [RHEA:13717]
Step 2 of 6: 2-C-methyl-D-erythritol 4-phosphate cytidylyltransferase (EC 2.7.7.60). Genes: ispD (CBP31_04595, A0A1Y0D3V2)
  2-C-methyl-D-erythritol 4-phosphate + CTP + H(+) = 4-CDP-2-C-methyl-D-erythritol + diphosphate [RHEA:13429]
Step 3 of 6: 4-(cytidine 5'-diphospho)-2-C-methyl-D-erythritol kinase (EC 2.7.1.148). Genes: ispE (CBP31_12270, A0A1Y0D7W3)
  4-CDP-2-C-methyl-D-erythritol + ATP = 4-CDP-2-C-methyl-D-erythritol 2-phosphate + ADP + H(+) [RHEA:18437]
Step 4 of 6: 2-C-methyl-D-erythritol 2,4-cyclodiphosphate synthase (EC 4.6.1.12). Genes: ispF (CBP31_04590, A0A1Y0D389)
  4-CDP-2-C-methyl-D-erythritol 2-phosphate = 2-C-methyl-D-erythritol 2,4-cyclic diphosphate + CMP [RHEA:23864]
Step 5 of 6: (E)-4-hydroxy-3-methylbut-2-enyl-diphosphate synthase (flavodoxin) (EC 1.17.7.3). Genes: ispG (CBP31_03780, A0A1Y0D2U5)
  (2E)-4-hydroxy-3-methylbut-2-enyl diphosphate + oxidized [flavodoxin] + H2O + 2 H(+) = 2-C-methyl-D-erythritol 2,4-cyclic diphosphate + reduced [flavodoxin] [RHEA:43604]
Step 6 of 6: 4-hydroxy-3-methylbut-2-enyl diphosphate reductase (EC 1.17.7.4). Genes: ispH (CBP31_10340, A0A1Y0D7D9)
  isopentenyl diphosphate + 2 oxidized [2Fe-2S]-[ferredoxin] + H2O = (2E)-4-hydroxy-3-methylbut-2-enyl diphosphate + 2 reduced [2Fe-2S]-[ferredoxin] + 2 H(+) [RHEA:24488]
  dimethylallyl diphosphate + 2 oxidized [2Fe-2S]-[ferredoxin] + H2O = (2E)-4-hydroxy-3-methylbut-2-enyl diphosphate + 2 reduced [2Fe-2S]-[ferredoxin] + 2 H(+) [RHEA:24825]

Pathway: isopentenyl diphosphate biosynthesis via DXP pathway (isoprenoid biosynthesis) in Oceanisphaera profunda.
